A KEGG organism pathway
Organism: Amycolatopsis rhizosphaerihabitans (Prokaryotes > Bacteria > Actinomycetota > Amycolatopsis)
The steps and any description are KEGG's general ones. This genome's genes are matched to them by orthology.
Only part of this genome's gene assignments is listed here.

Reaction sequence 1 (genes listed for only part of it):
1) L-Threonine => 2-Oxobutanoate. L-Threonine <=> 2-Oxobutanoate + Ammonia (R00996, EC 4.3.1.19). Catalysed by threonine dehydratase: ilvA (AB5I40_33615).
2) 2-Oxobutanoate => (S)-2-Aceto-2-hydroxybutanoate. Pyruvate + 2-Oxobutanoate <=> (S)-2-Aceto-2-hydroxybutanoate + CO2 (R08648, EC 2.2.1.6). Catalysed by acetolactate synthase I/III small subunit: ilvN (AB5I40_17970).
3) (S)-2-Aceto-2-hydroxybutanoate <=> (R)-3-Hydroxy-3-methyl-2-oxopentanoate (R05069, EC 1.1.1.86). Catalysed by ketol-acid reductoisomerase: ilvC (AB5I40_17965).
4) (R)-3-Hydroxy-3-methyl-2-oxopentanoate <=> (R)-2,3-Dihydroxy-3-methylpentanoate. (R)-2,3-Dihydroxy-3-methylpentanoate + NADP+ <=> (R)-3-Hydroxy-3-methyl-2-oxopentanoate + NADPH + H+ (R05068, EC 1.1.1.86). Catalysed by ketol-acid reductoisomerase: ilvC.
5) (R)-2,3-Dihydroxy-3-methylpentanoate => (S)-3-Methyl-2-oxopentanoic acid. Reaction R05070.
6) (S)-3-Methyl-2-oxopentanoic acid => L-Isoleucine. Reaction R02199.

Further reactions:
Pyruvate => (S)-2-Acetolactate. (S)-2-Acetolactate + CO2 <=> 2 Pyruvate (R00226, EC 2.2.1.6). Catalysed by acetolactate synthase I/III small subunit: ilvN.
(S)-2-Acetolactate <=> 3-Hydroxy-3-methyl-2-oxobutanoic acid (R05071, EC 1.1.1.86). Catalysed by ketol-acid reductoisomerase: ilvC.
3-Hydroxy-3-methyl-2-oxobutanoic acid <=> (R)-2,3-Dihydroxy-3-methylbutanoate. (R)-2,3-Dihydroxy-3-methylbutanoate + NADP+ <=> 3-Hydroxy-3-methyl-2-oxobutanoic acid + NADPH + H+ (R04440, EC 1.1.1.86). Catalysed by ketol-acid reductoisomerase: ilvC.
(R)-2-Methylmalate => 2-Methylmaleate. (R)-2-Methylmalate <=> 2-Methylmaleate + H2O (R03896, EC 4.2.1.35). Catalysed by 3-isopropylmalate/(R)-2-methylmalate dehydratase small subunit: leuD (AB5I40_17800).
2-Methylmaleate => D-erythro-3-Methylmalate. 2-Methylmaleate + H2O <=> D-erythro-3-Methylmalate (R03898, EC 4.2.1.35). Catalysed by 3-isopropylmalate/(R)-2-methylmalate dehydratase small subunit: leuD.
3-Methyl-2-oxobutanoic acid + Acetyl-CoA => alpha-Isopropylmalate. alpha-Isopropylmalate + CoA <=> Acetyl-CoA + 3-Methyl-2-oxobutanoic acid + H2O (R01213, EC 2.3.3.13). Catalysed by 2-isopropylmalate synthase: cimA (AB5I40_17875), leuA (AB5I40_29240).
alpha-Isopropylmalate <=> 2-Isopropylmaleate. alpha-Isopropylmalate <=> 2-Isopropylmaleate + H2O (R03968, EC 4.2.1.33). Catalysed by 3-isopropylmalate/(R)-2-methylmalate dehydratase small subunit: leuD.
(2R,3S)-3-Isopropylmalate <=> 2-Isopropylmaleate. (2R,3S)-3-Isopropylmalate <=> 2-Isopropylmaleate + H2O (R04001, EC 4.2.1.33). Catalysed by 3-isopropylmalate/(R)-2-methylmalate dehydratase small subunit: leuD.

Name of this pathway: Valine, leucine and isoleucine biosynthesis - Amycolatopsis rhizosphaerihabitans
KEGG pathway arhi00290
Class: Metabolism > Amino acid metabolism

Modules complete in this genome:
Isoleucine biosynthesis, threonine => 2-oxobutanoate => isoleucine (M00570)
